Secondary metabolism > terpenoids > mevalonate pathway > isopentenyl diphosphate isomerase
Brassica napus, MapMan bin assignment (PLAZA 5.0)

Identifier: 9.1.1.7
Parent bin: Secondary metabolism > terpenoids > mevalonate pathway

Genes assigned to this bin (9):
A03p07770 A03p33110 A05p44340 BNapus_Darmor_BZH_scaffold_122p00260 BNapus_Darmor_BZH_scaffold_122p00270 BNapus_Darmor_BZH_scaffold_99p00290 C03p08990 C03p40290 C09p75900
